F11R
Organism: Sus scrofa

Receptors in cell-cell communication lists:
1. ITGAL: listed by ConnectomeDB2025; inferred from the human pair; PMID 11812992, 15528364
2. ITGB2 (Integrin beta-2): listed by ConnectomeDB2025; inferred from the human pair; PMID 11812992, 15528364
3. JAM2: listed by ConnectomeDB2025; inferred from the human pair; PMID 25119047